# Steroid degradation - Vulcanisaeta moutnovskia
KEGG pathway vmo00984
Organism: Vulcanisaeta moutnovskia (Prokaryotes > Archaea > Thermoproteota > Vulcanisaeta)
Genes are placed on KEGG's reference pathway by orthology. The organism may not use every step.
Class: Metabolism > Xenobiotics biodegradation and metabolism

[Reactions]
* 3-[(3aS,4S,5R,7aS)-5-Hydroxy-7a-methyl-1-oxooctahydro-1H-inden-4-yl]-3-oxopropanoyl-CoA => Acetyl-CoA + (3aS,4S,5R,7aS)-5-Hydroxy-7a-methyl-1-oxooctahydro-1H-indene-4-carboxyl-CoA. 3-[(3aS,4S,5R,7aS)-5-Hydroxy-7a-methyl-1-oxooctahydro-1H-inden-4-yl]-3-oxopropanoyl-CoA + CoA <=> (3aS,4S,5R,7aS)-5-Hydroxy-7a-methyl-1-oxooctahydro-1H-indene-4-carboxyl-CoA + Acetyl-CoA (R13479, EC 2.3.1.16). Catalysed by acetyl-CoA acyltransferase: VMUT_0646.
* 9-Carboxy-6-methyl-3,7-dioxononanoyl-CoA => Acetyl-CoA + 7-Carboxy-4-methyl-5-oxoheptanoyl-CoA. 9-Carboxy-6-methyl-3,7-dioxononanoyl-CoA + CoA <=> 7-Carboxy-4-methyl-5-oxoheptanoyl-CoA + Acetyl-CoA (R13483, EC 2.3.1.16). Catalysed by acetyl-CoA acyltransferase: VMUT_0646.
* 3,24-Dioxocholest-4-en-26-oyl-CoA => Propanoyl-CoA + 3-Oxochol-4-en-24-oyl-CoA. 3,24-Dioxocholest-4-en-26-oyl-CoA + CoA <=> 3-Oxochol-4-en-24-oyl-CoA + Propanoyl-CoA (R13467, EC 2.3.1.16). Catalysed by acetyl-CoA acyltransferase: VMUT_0646.
* 3,22-Dioxochol-4-en-24-oyl-CoA => Acetyl-CoA + 3-Oxopregnene-20-carboxyl-CoA. 3,22-Dioxochol-4-en-24-oyl-CoA + CoA <=> 3-Oxopregnene-20-carboxyl-CoA + Acetyl-CoA (R13471, EC 2.3.1.16). Catalysed by acetyl-CoA acyltransferase: VMUT_0646.
